# Lipid metabolism

Organism: Brassica rapa
Source: MapMan bin assignment (PLAZA 5.0)

Lipid metabolism > fatty acid biosynthesis (213):
BraA03t15530Z, BraA01t01774Z, BraA02t08791Z, BraA07t30552Z, BraA05t19762Z, BraA09t37354Z, BraA01t02569Z, BraA07t29000Z, BraA09t41930Z, BraA02t05530Z, BraA03t13147Z, BraA07t29257Z, BraA06t24654Z, BraA03t10102Z, BraA03t13104Z, BraA01t03853Z, BraA10t42735Z, BraA09t38214Z, BraA06t26568Z, BraA03t14639Z, BraA10t42772Z, BraA07t28637Z, BraA10t45167Z, BraA03t10435Z, BraA08t34606Z,
BraA10t44350Z, BraA05t20355Z, BraA03t13568Z, BraA01t00673Z, BraA09t37560Z, BraA01t04136Z, BraA01t04137Z, BraA03t10976Z, BraA03t13615Z, BraSC59t46593Z, BraSC246t45830Z, BraA04t16592Z, BraA01t01312Z, BraA03t10277Z, BraA05t22604Z, BraA03t13451Z, BraA06t25423Z, BraA08t34014Z, BraA05t20462Z, BraA06t27466Z, BraA03t13102Z, BraA02t06578Z, BraA05t22581Z, BraA03t12647Z, BraA05t22174Z,
BraA09t41315Z, BraA06t23676Z, BraA10t42736Z, BraA08t35508Z, BraA04t18911Z, BraA03t11690Z, BraA05t21372Z, BraA05t23138Z, BraA10t43497Z, BraA07t31607Z, BraA05t22178Z, BraA09t42229Z, BraA02t07837Z, BraA09t37250Z, BraA10t42532Z, BraA03t09789Z, BraA09t39481Z, BraA09t38094Z, BraA10t44410Z, BraA02t08003Z, BraA07t30720Z, BraA05t22606Z, BraA09t42231Z, BraA07t31604Z, BraA02t04855Z,
BraA06t23758Z, BraA09t39443Z, BraA08t33861Z, BraA07t28334Z, BraA07t28996Z, BraA04t17739Z, BraA09t36961Z, BraA04t17268Z, BraA07t28513Z, BraA01t01309Z, BraSC140t45575Z, BraA07t28246Z, BraA04t16520Z, BraA09t40937Z, BraA02t06164Z, BraA08t35419Z, BraA04t16497Z, BraA01t01585Z, BraA05t22197Z, BraA08t35507Z, BraA08t34015Z, BraA09t42049Z, BraA09t37323Z, BraA05t22179Z, BraA04t17306Z,
BraA03t10171Z, BraA09t40278Z, BraA03t09799Z, BraA08t35451Z, BraA04t17953Z, BraA08t35369Z, BraA03t15354Z, BraA02t05093Z, BraA08t35595Z, BraA03t11022Z, BraA02t08149Z, BraA08t33642Z, BraA10t42552Z, BraA08t34425Z, BraA02t05408Z, BraA01t04435Z, BraA01t03890Z, BraA10t44349Z, BraA09t39380Z, BraA05t20443Z, BraA02t07000Z, BraA10t43125Z, BraA03t13974Z, BraA09t38236Z, BraA02t06372Z,
BraA02t06215Z, BraA10t42770Z, BraA02t05021Z, BraA09t38743Z, BraA09t42046Z, BraA05t22876Z, BraA03t11088Z, BraA03t11651Z, BraA09t41858Z, BraA08t33641Z, BraA02t05321Z, BraA03t11342Z, BraA10t43836Z, BraA03t10954Z, BraA03t10804Z, BraA01t04436Z, BraA03t13473Z, BraA08t34078Z, BraA03t09845Z, BraA09t36098Z, BraA10t42356Z, BraA10t45203Z, BraA07t29620Z, BraA08t32819Z, BraA04t18029Z,
BraA03t14771Z, BraA03t12475Z, BraA06t23697Z, BraA05t22158Z, BraA01t02046Z, BraA01t01521Z, BraA09t37641Z, BraA06t24668Z, BraA09t41163Z, BraA10t42353Z, BraA10t44761Z, BraA09t40363Z, BraA09t39387Z, BraA05t22519Z, BraA05t19381Z, BraA09t42047Z, BraA02t05554Z, BraA09t36155Z, BraA08t35519Z, BraA09t36119Z, BraA03t13101Z, BraA07t30508Z, BraA04t17608Z, BraA05t22230Z, BraA01t04197Z,
BraA09t38215Z, BraA04t17810Z, BraA06t23903Z, BraA03t12855Z, BraA05t19453Z, BraA06t27641Z, BraA03t12182Z, BraA02t04816Z, BraA02t06506Z, BraA03t13100Z, BraA01t00407Z, BraA07t30904Z, BraA03t13705Z, BraA10t43192Z, BraA10t44071Z, BraA03t10802Z, BraA02t06768Z, BraA03t10042Z, BraA04t16682Z, BraA05t19107Z, BraA06t26805Z, BraA03t14411Z, BraA01t03341Z, BraA07t28427Z, BraA03t13537Z,
BraA07t30828Z, BraA02t08769Z, BraA05t20229Z, BraA05t19113Z, BraA05t22996Z, BraA04t17832Z, BraA07t27877Z, BraA09t36734Z, BraA09t39162Z, BraA09t37826Z, BraA03t10296Z, BraA07t31056Z, BraA06t27158Z

Lipid metabolism > glycerolipid biosynthesis (149):
- BraA09t41530Z
- BraA05t22587Z
- BraA02t09220Z
- BraA02t06879Z
- BraA03t11387Z
- BraA01t00066Z
- BraA03t11707Z
- BraA02t07002Z
- BraA03t13098Z
- BraA01t04185Z
- BraA06t27276Z
- BraA01t01756Z
- BraA05t19230Z
- BraA05t23137Z
- BraA07t30084Z
- BraA03t15055Z
- BraA09t40715Z
- BraA07t29189Z
- BraA04t18564Z
- BraA10t43545Z
- BraA02t08407Z
- BraA10t42319Z
- BraA04t16741Z
- BraA06t24511Z
- BraA09t37214Z
- BraA01t00316Z
- BraA08t32517Z
- BraA05t21912Z
- BraA07t31982Z
- BraA08t32760Z
- BraA06t24290Z
- BraA09t42079Z
- BraA07t28771Z
- BraA06t27333Z
- BraA03t14843Z
- BraA03t12315Z
- BraA04t18390Z
- BraA07t31557Z
- BraA10t43862Z
- BraA09t41651Z
- BraA07t31496Z
- BraA05t22784Z
- BraA06t26713Z
- BraA07t30550Z
- BraA03t11733Z
- BraA09t37531Z
- BraA02t04743Z
- BraA09t38173Z
- BraA05t19758Z
- BraA03t13911Z
- BraA07t29917Z
- BraA04t18417Z
- BraA01t01315Z
- BraA03t11436Z
- BraA09t38781Z
- BraA01t00493Z
- BraA08t35009Z
- BraA04t18448Z
- BraA08t32930Z
- BraA09t36849Z
- BraA09t36942Z
- BraA01t01679Z
- BraA05t20875Z
- BraA02t04935Z
- BraA09t41532Z
- BraA02t05125Z
- BraA07t31901Z
- BraA03t11219Z
- BraA07t30670Z
- BraA07t31989Z
- BraA05t20245Z
- BraA06t24152Z
- BraA01t00800Z
- BraA09t35709Z
- BraA07t29471Z
- BraA08t32326Z
- BraA08t33728Z
- BraA05t20603Z
- BraA09t42255Z
- BraA10t42784Z
- BraA07t30341Z
- BraA10t45313Z
- BraA01t02246Z
- BraA05t21393Z
- BraA10t42395Z
- BraA03t11550Z
- BraA05t21986Z
- BraA09t36880Z
- BraA10t43489Z
- BraA01t01986Z
- BraA05t22014Z
- BraA04t16200Z
- BraA08t34298Z
- BraA03t09703Z
- BraA01t01329Z
- BraA07t30014Z
- BraA05t19942Z
- BraA07t31348Z
- BraA07t31453Z
- BraA09t38946Z
- BraA03t14568Z
- BraA03t13940Z
- BraA01t03881Z
- BraA01t03640Z
- BraA08t33981Z
- BraA04t18212Z
- BraA10t44575Z
- BraA04t18856Z
- BraA06t27186Z
- BraA01t03689Z
- BraA04t16024Z
- BraA05t22181Z
- BraA02t05180Z
- BraA03t09889Z
- BraA08t34777Z
- BraA06t24092Z
- BraA05t19709Z
- BraA02t07237Z
- BraA09t40501Z
- BraA01t01487Z
- BraA09t41392Z
- BraA07t29498Z
- BraA03t11068Z
- BraA10t45070Z
- BraA07t27923Z
- BraA10t44527Z
- BraA02t07010Z
- BraA01t02678Z
- BraA09t37928Z
- BraA07t27988Z
- BraA03t12474Z
- BraA02t07308Z
- BraA05t21103Z
- BraA04t18523Z
- BraA06t23638Z
- BraA07t30614Z
- BraA09t37265Z
- BraA09t41250Z
- BraA09t40259Z
- BraA01t02155Z
- BraA01t00726Z
- BraA09t38503Z
- BraA02t05146Z
- BraA02t06038Z
- BraA03t10578Z
- BraA09t35805Z
- BraA07t31392Z
- BraA06t25984Z
- BraA09t39590Z

Lipid metabolism > galactolipid and sulfolipid biosynthesis (19):
BraA03t09430Z, BraA05t22730Z, BraA09t36674Z, BraA05t22872Z, BraA01t00499Z, BraA01t00611Z, BraA01t04433Z, BraA01t04295Z, BraA06t27690Z, BraA02t05572Z, BraA03t15213Z, BraA03t15139Z, BraA01t01860Z, BraA09t35718Z, BraA10t45397Z, BraA05t22563Z, BraA09t37612Z, BraA09t40354Z, BraA07t28767Z

Lipid metabolism > sphingolipid biosynthesis (58):
- BraA01t01173Z
- BraA03t10215Z
- BraA04t17890Z
- BraA10t45205Z
- BraA02t04815Z
- BraA04t18160Z
- BraA09t40786Z
- BraA03t15496Z
- BraA06t25732Z
- BraA09t36909Z
- BraA05t19158Z
- BraA05t22916Z
- BraA01t02432Z
- BraA08t34302Z
- BraA09t42239Z
- BraA02t08022Z
- BraA09t37099Z
- BraA07t29792Z
- BraA01t00227Z
- BraA02t08401Z
- BraA09t42029Z
- BraA03t11179Z
- BraA10t42345Z
- BraA01t04524Z
- BraA09t38164Z
- BraA04t17279Z
- BraA09t41292Z
- BraA04t16272Z
- BraA03t13269Z
- BraA07t30059Z
- BraA01t03615Z
- BraA02t08020Z
- BraA04t18348Z
- BraA07t31360Z
- BraA05t19772Z
- BraA02t06663Z
- BraA06t24154Z
- BraA06t25733Z
- BraA09t40335Z
- BraA04t18377Z
- BraA03t11335Z
- BraA05t21872Z
- BraA03t10914Z
- BraA04t15819Z
- BraA09t41650Z
- BraA08t34666Z
- BraA07t31184Z
- BraA07t30200Z
- BraA02t09044Z
- BraA02t05453Z
- BraA04t16452Z
- BraA06t24209Z
- BraA08t34667Z
- BraA03t11184Z
- BraA06t27704Z
- BraA06t26373Z
- BraA10t42782Z
- BraA07t27878Z

Lipid metabolism > phytosterol biosynthesis (65):
BraA01t01349Z BraA01t03109Z BraA01t03576Z BraA01t04042Z BraA01t04403Z BraA01t04544Z BraA02t05184Z BraA02t06033Z BraA02t06034Z BraA02t06035Z BraA02t06036Z BraA02t06037Z BraA02t07574Z BraA03t10709Z BraA03t10710Z BraA03t10711Z BraA03t10712Z BraA03t10713Z BraA03t10714Z BraA03t10789Z BraA03t11994Z BraA03t12471Z BraA03t12472Z BraA03t12473Z BraA03t12681Z
BraA04t16360Z BraA04t16584Z BraA04t17789Z BraA04t18146Z BraA04t18147Z BraA05t19363Z BraA05t20064Z BraA05t20926Z BraA05t21813Z BraA05t22843Z BraA05t23076Z BraA05t23136Z BraA06t23537Z BraA06t23887Z BraA06t24023Z BraA06t24724Z BraA06t24745Z BraA06t24746Z BraA07t29333Z BraA07t29820Z BraA07t31694Z BraA08t32347Z BraA08t35249Z BraA08t35335Z BraA08t35474Z
BraA09t38555Z BraA09t40936Z BraA09t40998Z BraA09t42143Z BraA10t42520Z BraA10t42859Z BraA10t42908Z BraA10t43351Z BraA10t43353Z BraA10t43354Z BraA10t44194Z BraSC246t45831Z BraSC246t45832Z BraSC36t46022Z BraSC39t46176Z

Lipid metabolism > lipid A biosynthesis (7):
- BraA01t00799Z
- BraA02t07867Z
- BraA07t28458Z
- BraA08t33919Z
- BraA08t34624Z
- BraA09t38127Z
- BraA10t45274Z

Lipid metabolism > lipid degradation (174):
BraA01t00178Z, BraA01t00179Z, BraA01t00270Z, BraA01t00274Z, BraA01t00784Z, BraA01t00807Z, BraA01t00845Z, BraA01t01003Z, BraA01t01314Z, BraA01t01967Z, BraA01t02438Z, BraA01t03275Z, BraA01t03886Z, BraA01t04259Z, BraA01t04409Z, BraA01t04485Z, BraA01t04576Z, BraA02t04789Z, BraA02t04796Z, BraA02t04994Z, BraA02t05311Z, BraA02t06382Z, BraA02t07145Z, BraA02t07347Z, BraA02t07399Z,
BraA02t07680Z, BraA02t08000Z, BraA02t08760Z, BraA02t08942Z, BraA03t09527Z, BraA03t11009Z, BraA03t11048Z, BraA03t11118Z, BraA03t11432Z, BraA03t11443Z, BraA03t11550Z, BraA03t11817Z, BraA03t11944Z, BraA03t11967Z, BraA03t12139Z, BraA03t12140Z, BraA03t12621Z, BraA03t12672Z, BraA03t12936Z, BraA03t13397Z, BraA03t13602Z, BraA03t14111Z, BraA03t14223Z, BraA03t14357Z, BraA03t14413Z,
BraA03t14700Z, BraA03t14919Z, BraA03t15457Z, BraA03t15542Z, BraA03t15543Z, BraA04t15740Z, BraA04t15769Z, BraA04t15814Z, BraA04t15967Z, BraA04t16185Z, BraA04t16444Z, BraA04t16451Z, BraA04t17357Z, BraA04t17624Z, BraA04t17854Z, BraA04t18048Z, BraA04t18384Z, BraA04t18457Z, BraA04t18458Z, BraA04t18688Z, BraA04t18936Z, BraA05t19230Z, BraA05t19314Z, BraA05t19324Z, BraA05t19471Z,
BraA05t19679Z, BraA05t19765Z, BraA05t20187Z, BraA05t20318Z, BraA05t20387Z, BraA05t20719Z, BraA05t20787Z, BraA05t21584Z, BraA05t22098Z, BraA05t22106Z, BraA05t22318Z, BraA05t22470Z, BraA05t22670Z, BraA05t22784Z, BraA05t22850Z, BraA05t22852Z, BraA05t22927Z, BraA05t23113Z, BraA05t23198Z, BraA06t23251Z, BraA06t23455Z, BraA06t24017Z, BraA06t24989Z, BraA06t26126Z, BraA06t26532Z,
BraA06t26665Z, BraA06t27473Z, BraA06t27685Z, BraA07t27905Z, BraA07t28333Z, BraA07t28436Z, BraA07t28672Z, BraA07t28788Z, BraA07t29913Z, BraA07t29993Z, BraA07t30079Z, BraA07t30311Z, BraA07t30611Z, BraA07t30837Z, BraA07t31088Z, BraA07t31503Z, BraA07t31701Z, BraA07t32025Z, BraA07t32026Z, BraA08t32261Z, BraA08t32617Z, BraA08t32787Z, BraA08t32874Z, BraA08t33053Z, BraA08t33105Z,
BraA08t33365Z, BraA08t33492Z, BraA08t33546Z, BraA08t33923Z, BraA08t33946Z, BraA08t34017Z, BraA08t34112Z, BraA08t34116Z, BraA08t34547Z, BraA08t35282Z, BraA08t35475Z, BraA08t35512Z, BraA08t35575Z, BraA08t35658Z, BraA09t36065Z, BraA09t36543Z, BraA09t36604Z, BraA09t36895Z, BraA09t37300Z, BraA09t37622Z, BraA09t37638Z, BraA09t38294Z, BraA09t38809Z, BraA09t38838Z, BraA09t39007Z,
BraA09t39133Z, BraA09t39958Z, BraA09t40249Z, BraA09t40272Z, BraA09t40571Z, BraA09t40572Z, BraA09t40859Z, BraA09t40880Z, BraA09t40909Z, BraA09t42202Z, BraA10t42297Z, BraA10t42717Z, BraA10t42758Z, BraA10t42768Z, BraA10t42771Z, BraA10t42803Z, BraA10t42840Z, BraA10t42949Z, BraA10t42951Z, BraA10t43567Z, BraA10t44360Z, BraA10t44492Z, BraA10t44823Z, BraA10t45252Z

Lipid metabolism > lipid trafficking (60):
BraA01t02909Z, BraA01t02915Z, BraA01t02930Z, BraA01t03023Z, BraA01t03533Z, BraA01t04304Z, BraA01t04406Z, BraA02t06375Z, BraA02t06860Z, BraA02t08411Z, BraA03t09565Z, BraA03t12776Z, BraA03t12933Z, BraA03t13558Z, BraA03t13587Z, BraA03t13858Z, BraA03t13860Z, BraA03t15664Z, BraA04t16044Z, BraA05t19716Z, BraA05t20660Z, BraA05t21716Z, BraA05t21737Z, BraA05t22476Z, BraA05t22749Z,
BraA06t23494Z, BraA06t24049Z, BraA06t24698Z, BraA06t25071Z, BraA06t27005Z, BraA06t27182Z, BraA06t27607Z, BraA07t29047Z, BraA07t29329Z, BraA07t29998Z, BraA07t30054Z, BraA07t30358Z, BraA07t30440Z, BraA07t30813Z, BraA07t31104Z, BraA07t31439Z, BraA08t32057Z, BraA08t32058Z, BraA08t32159Z, BraA08t34285Z, BraA08t34562Z, BraA08t34888Z, BraA09t37816Z, BraA09t39348Z, BraA09t39590Z,
BraA09t40470Z, BraA09t41245Z, BraA09t41407Z, BraA09t41464Z, BraA09t41674Z, BraA09t41852Z, BraA10t43745Z, BraA10t45164Z, BraA10t45237Z, BraA10t45378Z

Lipid metabolism > lipid droplet-associated activities (63):
- BraA03t11995Z
- BraA03t09689Z
- BraA03t13849Z
- BraA03t11130Z
- BraA02t05331Z
- BraA10t42692Z
- BraA07t31272Z
- BraA09t39188Z
- BraA04t17591Z
- BraA03t14041Z
- BraSC35t45976Z
- BraA03t12080Z
- BraA04t17983Z
- BraA04t18071Z
- BraA06t27518Z
- BraA06t25659Z
- BraA01t01754Z
- BraA04t17003Z
- BraSC35t46007Z
- BraA08t32453Z
- BraA01t03666Z
- BraA10t44973Z
- BraA02t05325Z
- BraA05t19072Z
- BraA02t04922Z
- BraA10t44975Z
- BraA02t08560Z
- BraA03t09687Z
- BraA10t44971Z
- BraA10t44974Z
- BraA03t12417Z
- BraA08t34994Z
- BraA03t14250Z
- BraA10t43345Z
- BraA05t20159Z
- BraA04t18136Z
- BraSC132t45501Z
- BraA01t01594Z
- BraA02t06732Z
- BraA03t09686Z
- BraA01t01041Z
- BraA01t02511Z
- BraA05t19014Z
- BraA02t04923Z
- BraA03t10106Z
- BraA07t29149Z
- BraA02t04924Z
- BraA09t39192Z
- BraA07t30882Z
- BraA08t34077Z
- BraA03t14647Z
- BraA08t34442Z
- BraA09t35986Z
- BraA02t08806Z
- BraA03t13229Z
- BraA10t44972Z
- BraA02t06321Z
- BraA02t06323Z
- BraA05t21947Z
- BraA10t44327Z
- BraA03t10111Z
- BraA07t29727Z
- BraA02t04921Z

Identifier: 5
Child terms with annotated genes: Lipid metabolism > fatty acid biosynthesis (213); Lipid metabolism > glycerolipid biosynthesis (149); Lipid metabolism > galactolipid and sulfolipid biosynthesis (19); Lipid metabolism > sphingolipid biosynthesis (58); Lipid metabolism > phytosterol biosynthesis (65); Lipid metabolism > lipid A biosynthesis (7); Lipid metabolism > lipid degradation (174); Lipid metabolism > lipid trafficking (60); Lipid metabolism > lipid droplet-associated activities (63)
